Alternate Carbon Metabolism in Okibacterium fritillariae VKM Ac 2059
Subsystem of EMBL GEMs Okibacterium fritillariae VKM Ac 2059, a genome-scale metabolic model of Okibacterium fritillariae VKM Ac 2059. It holds 65 reactions and 66 genes.
The model file names no subsystems; reactions are grouped by the subsystem or pathway that their identifiers have in BiGG, VMH, KEGG or MetaCyc, so a group may be only a fragment of its pathway.

- 5-Dehydro-D-gluconate + H+ + NADPH ⇌ D-Gluconate + NADP+ in the cytosol. 5-dehydro-D-gluconate reductase (EC 1.1.1.69), encoded by WP_079726433.1.
- ATP + D-Gluconate → 6-Phospho-D-gluconate + ADP + H+ in the cytosol. Gluconokinase (EC 2.7.1.12), encoded by WP_079726413.1.
- Arbutin 6-phosphate + H2O → D-Glucose 6-phosphate + Hydroquinone in the cytosol. Arbutin 6-phosphate glucohydrolase (EC 3.2.1.86), encoded by WP_079726363.1 or WP_079728830.1.
- D-Glucose 1-phosphate ⇌ D-Glucose 6-phosphate in the cytosol. Phosphoglucomutase (EC 5.4.2.5), encoded by WP_079726711.1 or WP_079726845.1.
- D-Glucose 6-phosphate + UDPglucose → H+ + Alpha,alpha'-Trehalose 6-phosphate + UDP in the cytosol. Alpha,alpha-trehalose-phosphate synthase (UDP-forming) (EC 2.4.1.15), encoded by WP_079727937.1.
- H2O + Alpha,alpha'-Trehalose 6-phosphate → D-Glucose 6-phosphate + D-Glucose in the cytosol. Trehalose-6-phosphate hydrolase (EC 3.2.1.93), encoded by WP_079727945.1.
- D-Glucose ⇌ D-Fructose in the cytosol. Xylose isomerase (EC 5.3.1.5), encoded by WP_079726954.1.
- ATP + D-Fructose → ADP + D-Fructose 6-phosphate + H+ in the cytosol. Hexokinase (D-fructose:ATP) (EC 2.7.1.4), encoded by WP_079726543.1 or WP_079726582.1 or WP_079727004.1.
- D-Mannitol 1-phosphate + NAD+ ⇌ D-Fructose 6-phosphate + H+ + NADH in the cytosol. Mannitol-1-phosphate 5-dehydrogenase (EC 1.1.1.17), encoded by WP_079728063.1.
- D-Mannose 6-phosphate ⇌ D-Fructose 6-phosphate in the cytosol. Mannose-6-phosphate isomerase (EC 5.3.1.8), encoded by WP_079726379.1 or WP_079728474.1 or WP_079728604.1.
- H2O + Alpha,alpha'-Trehalose 6-phosphate → Phosphate + Trehalose in the cytosol. Trehalose-phosphatase (EC 3.1.3.12), encoded by WP_079727283.1.
- Trehalose ⇌ Maltose in the cytosol. Maltose trehalose isomerase (EC 5.4.99.16), encoded by WP_079726646.1 or WP_079727619.1.
- N-acetylmuramate 6-phosphate + H2O → N-Acetyl-D-glucosamine 6-phosphate + D-Lactate in the cytosol. N-acetylmuramate 6-phosphate hydrolase (EC 4.2.1.126), encoded by WP_079728132.1.
- N-Acetyl-D-glucosamine 6-phosphate + H2O → Acetate + D-Glucosamine 6-phosphate in the cytosol. N-acetylglucosamine-6-phosphate deacetylase (EC 3.5.1.25), encoded by WP_079727018.1.
- D-Glucosamine 6-phosphate + H2O → D-Fructose 6-phosphate + Ammonium in the cytosol. Glucosamine-6-phosphate deaminase (EC 3.5.99.6), encoded by WP_079728133.1.
- D-Glyceraldehyde + H+ + NADH ⇌ Glycerol + NAD+ in the cytosol. Alcohol dehydrogenase (glycerol) (EC 1.1.1.72), encoded by WP_079728159.1.
- ATP + Glycerol → ADP + Glycerol 3-phosphate + H+ in the cytosol. Glycerol kinase (EC 2.7.1.30), encoded by WP_079728222.1.
- Butanal + H2O + NAD+ → Butyrate (n-C4:0) + 2 H+ + NADH in the cytosol. Aldehyde dehydrogenase (butanal, NAD), encoded by WP_079728393.1.
- L-Arabinose ⇌ L-Ribulose in the cytosol. L-arabinose isomerase (EC 5.3.1.4), encoded by WP_079726959.1.
- ATP + L-Ribulose → ADP + H+ + L-Ribulose 5-phosphate in the cytosol. L-ribulokinase (L-ribulose) (EC 2.7.1.16), encoded by WP_079726957.1.
- L-Ribulose 5-phosphate ⇌ D-Xylulose 5-phosphate in the cytosol. L-ribulose-phosphate 4-epimerase (EC 5.1.3.4), encoded by WP_079726958.1.
- L-Arginine + H2O → L-Citrulline + Ammonium in the cytosol. Arginine deiminase (EC 3.5.3.6), encoded by WP_079727887.1.
- H2O + 6pgg c → D-Glucose 6-phosphate + D-Glucose in the cytosol. 6-phospho-beta-glucosidase, encoded by WP_079728830.1.
- H2O + Cyclic diguanosine monophosphate → H+ + 5-Phosphoguanylyl(3->5)guanosine in the cytosol. 3,5-cyclic-nucleotide phosphodiesterase, encoded by WP_077053718.1.
- Dihydroxyacetone + Phosphoenolpyruvate → Dihydroxyacetone phosphate + Pyruvate in the cytosol. Dihydroxyacetone phosphotransferase (EC 2.7.1.121), encoded by WP_079727664.1 and WP_079727665.1 and WP_079727666.1 and WP_079727718.1 and WP_079728061.1.
- L-Rhamnulose 1-phosphate ⇌ Dihydroxyacetone phosphate + L-Lactaldehyde in the cytosol. Rhamnulose-1-phosphate aldolase (EC 4.1.2.19), no gene assigned.
- H2O + L-Lactaldehyde + NAD+ → 2 H+ + L-Lactate + NADH in the cytosol. Lactaldehyde dehydrogenase (EC 1.2.1.22), encoded by WP_079728393.1.
- Methylisocitrate ⇌ Pyruvate + Succinate in the cytosol. Methylisocitrate lyase (EC 4.1.3.30), encoded by WP_079726688.1.
- ATP + Deoxyribose → 2-Deoxy-D-ribose 5-phosphate + ADP + H+ in the cytosol. Deoxyribokinase (EC 2.7.1.15), encoded by WP_079727781.1.
- 2-Deoxy-D-ribose 5-phosphate → Acetaldehyde + Glyceraldehyde 3-phosphate in the cytosol. Deoxyribose-phosphate aldolase (EC 4.1.2.4), encoded by WP_077055414.1.
- Acetaldehyde + H2O + NAD+ → Acetate + 2 H+ + NADH in the cytosol. Aldehyde dehydrogenase (acetaldehyde, NAD) (EC 1.2.1.5), encoded by WP_079726398.1 or WP_079728393.1.
- Formyl-CoA + Oxalate ⇌ Formate + Oxalyl-CoA in the cytosol. Formyl-CoA Transferase (EC 2.8.3.16), encoded by WP_079727778.1.
- ATP + D-Fructose 1-phosphate → ADP + D-Fructose 1,6-bisphosphate + H+ in the cytosol. Fructose-1-phosphate kinase (EC 2.7.1.56), encoded by WP_079727721.1.
- H2O + Melibiose → D-Galactose + D-Glucose in the cytosol. A-galactosidase (melibiose) (EC 3.2.1.22), encoded by WP_079728875.1.
- ATP + D-Galactose ⇌ ADP + Alpha-D-Galactose 1-phosphate + H+ in the cytosol. Galactokinase (EC 2.7.1.6), encoded by WP_079727021.1.
- D-Glucarate → 5-Dehydro-4-deoxy-D-glucarate + H2O in the cytosol. Glucarate dehydratase (EC 4.2.1.40), no gene assigned.
- 5-Dehydro-4-deoxy-D-glucarate → 2-Hydroxy-3-oxopropanoate + Pyruvate in the cytosol. 5-dehydro-4-deoxyglucarate aldolase (EC 4.1.2.20), encoded by WP_079728750.1.
- Hydroxypyruvate ⇌ 2-Hydroxy-3-oxopropanoate in the cytosol. Hydroxypyruvate isomerase (EC 5.3.1.22), encoded by WP_079726759.1.
- H+ + Hydroxypyruvate + NADH → (R)-Glycerate + NAD+ in the cytosol. Hydroxypyruvate reductase (NADH) (EC 1.1.1.81), encoded by WP_079726739.1.
- H+ + Hydroxypyruvate + NADPH → (R)-Glycerate + NADP+ in the cytosol. Hydroxypyruvate reductase (NADPH) (EC 1.1.1.81), encoded by WP_079726739.1.
- H2O + Lactose → D-Galactose + D-Glucose in the cytosol. B-galactosidase (EC 3.2.1.23), encoded by WP_079726825.1 or WP_079728731.1.
- H2O + Lactose → D-Galactose + D-Glucose in the periplasm. B-galactosidase (EC 3.2.1.23), encoded by WP_079726825.1.
- H2O + Oxaloacetate + Propanoyl-CoA → 2-Methylcitrate + CoA + H+ in the cytosol. 2-methylcitrate synthase (EC 2.3.3.5), no gene assigned.
- 2-Methylcitrate → Cis-2-Methylaconitate + H2O in the cytosol. 2-methylcitrate dehydratase (EC 4.2.1.79), encoded by WP_079726687.1.
- Cis-2-Methylaconitate + H2O ⇌ Methylisocitrate in the cytosol. 2-methylisocitrate dehydratase (EC 4.2.1.99), no gene assigned.
- Maltopentaose + Phosphate ⇌ D-Glucose 1-phosphate + Maltotetraose in the cytosol. Maltodextrin phosphorylase (maltopentaose) (EC 2.4.1.1), no gene assigned.
- H2O + Maltotetraose → D-Glucose + Maltotriose in the cytosol. Maltodextrin glucosidase (maltotetraose), no gene assigned.
- H2O + Maltotriose → D-Glucose + Maltose in the cytosol. Maltodextrin glucosidase (maltotriose) (EC 3.2.1.20), no gene assigned.
- 2-Phosphoglycolate + H2O → Glycolate + Phosphate in the cytosol. Phosphoglycolate phosphatase (EC 3.1.3.18), encoded by WP_079726711.1 or WP_079727880.1.
- Glycolate + Ubiquinone-8 → Glyoxylate + Ubiquinol-8 in the cytosol. Glycolate oxidase, encoded by WP_079727006.1.
- Glycolate + Menaquinone 8 → Glyoxylate + Menaquinol 8 in the cytosol. Glycolate oxidase, encoded by WP_079727006.1.
- 2-Demethylmenaquinone 8 + Glycolate → 2-Demethylmenaquinol 8 + Glyoxylate in the cytosol. Glycolate oxidase, encoded by WP_079727006.1.
- D-Mannose 1-phosphate ⇌ D-Mannose 6-phosphate in the cytosol. Phosphomannomutase (EC 5.4.2.8), encoded by WP_079728069.1 or WP_079728244.1.
- H2O + D-Mannose 6-phosphate → D-Mannose + Phosphate in the cytosol. Mannose 6-phosphate phosphatase, encoded by WP_079727850.1.
- ATP + D-Mannose → ADP + H+ + D-Mannose 6-phosphate in the cytosol. Hexokinase (D-mannose:ATP) (EC 2.7.1.7), no gene assigned.
- (S)-Propane-1,2-diol → H2O + Propanal in the cytosol. Propanediol dehydratase (EC 4.2.1.28), no gene assigned.
- Phosphate + Propanoyl-CoA → CoA + Propanoyl phosphate in the cytosol. Phosphate acetyltransferase (EC 2.3.1.8), no gene assigned.
- ADP + Propanoyl phosphate ⇌ ATP + Propionate (n-C3:0) in the cytosol. Propionate kinase (EC 2.7.2.15), encoded by WP_079726971.1.
- ATP + D-Ribose → ADP + H+ + Alpha-D-Ribose 5-phosphate in the cytosol. Ribokinase (EC 2.7.1.15), encoded by WP_079726795.1 or WP_079727781.1.
- L-Rhamnose ⇌ L-Rhamnulose in the cytosol. L-rhamnose isomerase (EC 5.3.1.14), encoded by WP_079726806.1.
- ATP + L-Rhamnulose → ADP + H+ + L-Rhamnulose 1-phosphate in the cytosol. Rhamnulokinase (EC 2.7.1.5), encoded by WP_079726740.1 or WP_079726782.1.
- H2O + Sucrose → D-Fructose + D-Glucose in the cytosol. Sucrose hydrolyzing enzyme (EC 3.2.1.48), no gene assigned.
- UDPglucose ⇌ UDPgalactose in the cytosol. UDPglucose 4-epimerase (EC 5.1.3.2), encoded by WP_079726922.1 or WP_079728195.1 or WP_079728280.1 or WP_079728395.1.
- D-Xylose ⇌ D-Xylulose in the cytosol. Xylose isomerase (EC 5.3.1.5), encoded by WP_079726954.1.
- ATP + D-Xylulose → ADP + H+ + D-Xylulose 5-phosphate in the cytosol. Xylulokinase (EC 2.7.1.17), encoded by WP_079726615.1 or WP_079726616.1 or WP_079726953.1.